EMBL GEMs Methylomarinum vadi IT 4: Amino Acid Metabolism
Organism: Methylomarinum vadi IT 4
3 reactions and 4 genes.
The model file names no subsystems; reactions are grouped by the subsystem or pathway that their identifiers have in BiGG, VMH, KEGG or MetaCyc, so a group may be only a fragment of its pathway.

1. L-alanine dehydrogenase (ALAD_L), EC 1.4.1.1
   L-Alanine + H2O + Nicotinamide adenine dinucleotide -> H+ + Nicotinamide adenine dinucleotide - reduced + Ammonium + Pyruvate  (cytosol)
   Genes: WP_031433839.1

2. Ornithine transacetylase (ORNTAC), EC 2.3.1.35
   N2-Acetyl-L-ornithine + L-Glutamate <-> N-Acetyl-L-glutamate + Ornithine  (cytosol)
   Genes: WP_031433778.1 or WP_051906569.1

3. Phosphoserine:homoserine phosphotransferase (STPT1)
   L-Homoserine + O-Phospho-L-serine -> O-Phospho-L-homoserine + L-Serine  (cytosol)
   Genes: WP_031434297.1